Pyrimidine metabolism - Peribacillus simplex
KEGG pathway bsj00240
Organism: Peribacillus simplex (Prokaryotes > Bacteria > Bacilli > Peribacillus)
Projected from a reference pathway through KEGG orthologs, so not all of it need apply to this organism.
Class: Metabolism > Nucleotide metabolism

[Pyrimidine degradation, uracil => beta-alanine, thymine => 3-aminoisobutanoate (module M00046, complete in this genome)]
1) Uracil <=> 5,6-Dihydrouracil. 5,6-Dihydrouracil + NAD+ <=> Uracil + NADH + H+ (R00977, EC 1.3.1.1). Catalysed by dihydropyrimidine dehydrogenase (NAD+) subunit PreT: UP17_01065; dihydropyrimidine dehydrogenase (NAD+) subunit PreA: UP17_01070.
2) 5,6-Dihydrouracil <=> 3-Ureidopropionate. 5,6-Dihydrouracil + H2O <=> 3-Ureidopropionate (R02269, EC 3.5.2.2). Catalysed by dihydropyrimidinase: UP17_01075.
3) 3-Ureidopropionate => beta-Alanine. 3-Ureidopropionate + H2O <=> beta-Alanine + CO2 + Ammonia (R00905, EC 3.5.1.6). Catalysed by beta-ureidopropionase / N-carbamoyl-L-amino-acid hydrolase: UP17_11690.
4) New starting compound: Thymine <=> (R)-5,6-Dihydrothymine. (R)-5,6-Dihydrothymine + NAD+ <=> Thymine + NADH + H+ (R11026, EC 1.3.1.1). Catalysed by dihydropyrimidine dehydrogenase (NAD+) subunit PreT: UP17_01065; dihydropyrimidine dehydrogenase (NAD+) subunit PreA: UP17_01070.
5) (R)-5,6-Dihydrothymine <=> (R)-3-Ureidoisobutyrate. (R)-5,6-Dihydrothymine + H2O <=> (R)-3-Ureidoisobutyrate (R03055, EC 3.5.2.2). Catalysed by dihydropyrimidinase: UP17_01075.
6) (R)-3-Ureidoisobutyrate => (R)-3-Amino-2-methylpropanoate. (R)-3-Ureidoisobutyrate + H2O <=> (R)-3-Amino-2-methylpropanoate + CO2 + Ammonia (R04666, EC 3.5.1.6). Catalysed by beta-ureidopropionase / N-carbamoyl-L-amino-acid hydrolase: UP17_11690.

[Pyrimidine ribonucleotide biosynthesis, UMP => UDP/UTP,CDP/CTP (module M00052, complete in this genome)]
1) UMP <=> UDP. ATP + UMP <=> ADP + UDP (R00158, EC 2.7.4.22). Catalysed by uridylate kinase: pyrH (UP17_07935).
2) UDP <=> UTP. ATP + UDP <=> ADP + UTP (R00156, EC 2.7.4.6). Catalysed by nucleoside-diphosphate kinase: UP17_15395.
3) UTP => CTP. ATP + UTP + Ammonia <=> ADP + Orthophosphate + CTP (R00571, EC 6.3.4.2). Catalysed by CTP synthase: UP17_24300. Alternatively: ATP + UTP + L-Glutamine + H2O <=> ADP + Orthophosphate + CTP + L-Glutamate (R00573, EC 6.3.4.2). Catalysed by CTP synthase: UP17_24300.
4) CTP <=> CDP. ATP + CDP <=> ADP + CTP (R00570, EC 2.7.4.6). Catalysed by nucleoside-diphosphate kinase: UP17_15395.

[Deoxyribonucleotide biosynthesis, ADP/GDP/CDP/UDP => dATP/dGTP/dCTP/dUTP (module M00053, complete in this genome)]
1) ADP => dADP. dADP + Thioredoxin disulfide + H2O <=> Thioredoxin + ADP (R02017, EC 1.17.4.1). Catalysed by ribonucleoside-diphosphate reductase alpha chain: UP17_05060, UP17_16200; ribonucleoside-diphosphate reductase beta chain: UP17_05055, UP17_13055.
2) dADP => dATP. ATP + dADP <=> ADP + dATP (R01137, EC 2.7.4.6). Catalysed by nucleoside-diphosphate kinase: UP17_15395.
3) New starting compound: GDP => dGDP. dGDP + Thioredoxin disulfide + H2O <=> GDP + Thioredoxin (R02019, EC 1.17.4.1). Catalysed by ribonucleoside-diphosphate reductase alpha chain: UP17_05060, UP17_16200; ribonucleoside-diphosphate reductase beta chain: UP17_05055, UP17_13055.
4) dGDP => dGTP. ATP + dGDP <=> ADP + dGTP (R01857, EC 2.7.4.6). Catalysed by nucleoside-diphosphate kinase: UP17_15395.
5) New starting compound: CDP => dCDP. dCDP + Thioredoxin disulfide + H2O <=> Thioredoxin + CDP (R02024, EC 1.17.4.1). Catalysed by ribonucleoside-diphosphate reductase alpha chain: UP17_05060, UP17_16200; ribonucleoside-diphosphate reductase beta chain: UP17_05055, UP17_13055.
6) dCDP <=> dCTP. ATP + dCDP <=> ADP + dCTP (R02326, EC 2.7.4.6). Catalysed by nucleoside-diphosphate kinase: UP17_15395.
7) New starting compound: UDP => dUDP. dUDP + Thioredoxin disulfide + H2O <=> Thioredoxin + UDP (R02018, EC 1.17.4.1). Catalysed by ribonucleoside-diphosphate reductase alpha chain: UP17_05060, UP17_16200; ribonucleoside-diphosphate reductase beta chain: UP17_05055, UP17_13055.
8) dUDP <=> dUTP. ATP + dUDP <=> ADP + dUTP (R02331, EC 2.7.4.6). Catalysed by nucleoside-diphosphate kinase: UP17_15395.

[De novo pyrimidine biosynthesis, glutamine (+ PRPP) => UMP (module M00051, partly present)]
1) L-Glutamine => Carbamoyl phosphate. 2 ATP + L-Glutamine + HCO3- + H2O <=> 2 ADP + Orthophosphate + L-Glutamate + Carbamoyl phosphate (R00575, EC 6.3.5.5). Catalysed by carbamoyl-phosphate synthase large subunit: UP17_05885, UP17_07445; carbamoyl-phosphate synthase small subunit: UP17_05880, UP17_07440.
2) Carbamoyl phosphate => N-Carbamoyl-L-aspartate. Carbamoyl phosphate + L-Aspartate <=> Orthophosphate + N-Carbamoyl-L-aspartate (R01397, EC 2.1.3.2). Catalysed by aspartate carbamoyltransferase catalytic subunit: UP17_07430.
3) N-Carbamoyl-L-aspartate <=> (S)-Dihydroorotate. (S)-Dihydroorotate + H2O <=> N-Carbamoyl-L-aspartate (R01993, EC 3.5.2.3). Catalysed by dihydroorotase: UP17_07435, UP17_10855.
4) (S)-Dihydroorotate <=> Orotate. (S)-Dihydroorotate + NAD+ <=> Orotate + H+ + NADH (R01869, EC 1.3.1.14). Catalysed by dihydroorotate dehydrogenase electron transfer subunit: UP17_07450; dihydroorotate dehydrogenase (NAD+) catalytic subunit: UP17_07455.
5) Orotate + 5-Phospho-alpha-D-ribose 1-diphosphate <=> Orotidine 5'-phosphate. Orotidine 5'-phosphate + Diphosphate <=> Orotate + 5-Phospho-alpha-D-ribose 1-diphosphate (R01870, EC 2.4.2.10). Catalysed by orotate phosphoribosyltransferase: UP17_07465.
6) Orotidine 5'-phosphate => UMP. Orotidine 5'-phosphate <=> UMP + CO2 (R00965, EC 4.1.1.23). Catalysed by orotidine-5'-phosphate decarboxylase: UP17_07460.

[Pyrimidine deoxyribonucleotide biosynthesis, UDP => dTTP (module M00938, partly present)]
1) UDP => dUDP. Reaction R02018 (UP17_05060, UP17_16200, UP17_05055, UP17_13055), as in step 7 of module M00053.
2) dUDP <=> dUTP. Reaction R02331 (UP17_15395), as in step 8 of module M00053.
3) dUTP => dUMP. Reaction R02100. No gene is listed for this step.
4) dUMP => dTMP. dUMP + 5,10-Methylenetetrahydrofolate <=> Dihydrofolate + dTMP (R02101, EC 2.1.1.45). Catalysed by thymidylate synthase: UP17_14370.
5) dTMP => dTDP. ATP + dTMP <=> ADP + dTDP (R02094, EC 2.7.4.9). Catalysed by dTMP kinase: UP17_00180.
6) dTDP <=> dTTP. ATP + dTDP <=> ADP + dTTP (R02093, EC 2.7.4.6). Catalysed by nucleoside-diphosphate kinase: UP17_15395.

[Further reactions]
Uracil => UMP. UMP + Diphosphate <=> Uracil + 5-Phospho-alpha-D-ribose 1-diphosphate (R00966, EC 2.4.2.9). Catalysed by uracil phosphoribosyltransferase: upp (UP17_24195); pyrimidine operon attenuation protein / uracil phosphoribosyltransferase: UP17_07420.
UMP => Uridine. UMP + H2O <=> Uridine + Orthophosphate (R00963, EC 3.1.3.5). Catalysed by 5'-nucleotidase: UP17_23110.
Uridine => UMP. ATP + Uridine <=> ADP + UMP (R00964, EC 2.7.1.48). Catalysed by uridine kinase: UP17_16970.
Uridine => UMP. UTP + Uridine <=> UDP + UMP (R00967). Catalysed by uridine kinase: UP17_16970.
Uridine => UMP. GTP + Uridine <=> GDP + UMP (R00968, EC 2.7.1.48). Catalysed by uridine kinase: UP17_16970.
Uridine => UMP. ITP + Uridine <=> IDP + UMP (R00970). Catalysed by uridine kinase: UP17_16970.
Uridine <=> Uracil. Uridine + Orthophosphate <=> Uracil + alpha-D-Ribose 1-phosphate (R01876, EC 2.4.2.2). Catalysed by pyrimidine-nucleoside phosphorylase: deoA (UP17_15760).
Uridine => UMP. dGTP + Uridine <=> dGDP + UMP (R01880). Catalysed by uridine kinase: UP17_16970.
Uridine => UMP. dTTP + Uridine <=> dTDP + UMP (R02097). Catalysed by uridine kinase: UP17_16970.
Uridine => UMP. dCTP + Uridine <=> dCDP + UMP (R02327). Catalysed by uridine kinase: UP17_16970.
Uridine => UMP. dUTP + Uridine <=> dUDP + UMP (R02332). Catalysed by uridine kinase: UP17_16970.
dUMP => dUDP. ATP + dUMP <=> ADP + dUDP (R02098, EC 2.7.4.9). Catalysed by dTMP kinase: UP17_00180.
dUMP => Deoxyuridine. dUMP + H2O <=> Deoxyuridine + Orthophosphate (R02102, EC 3.1.3.5). Catalysed by 5'-nucleotidase: UP17_23110.
Deoxyuridine => dUMP. ATP + Deoxyuridine <=> ADP + dUMP (R02099, EC 2.7.1.21). Catalysed by thymidine kinase: UP17_24255.
Deoxyuridine <=> Uracil. Deoxyuridine + Orthophosphate <=> Uracil + 2-Deoxy-D-ribose 1-phosphate (R02484, EC 2.4.2.2). Catalysed by pyrimidine-nucleoside phosphorylase: deoA.
dTMP => Thymidine. dTMP + H2O <=> Thymidine + Orthophosphate (R01569, EC 3.1.3.5). Catalysed by 5'-nucleotidase: UP17_23110.
Thymidine => dTMP. ATP + Thymidine <=> ADP + dTMP (R01567, EC 2.7.1.21). Catalysed by thymidine kinase: UP17_24255.
Thymidine <=> Thymine + 2-Deoxy-D-ribose 1-phosphate. Thymidine + Orthophosphate <=> Thymine + 2-Deoxy-D-ribose 1-phosphate (R01570, EC 2.4.2.2). Catalysed by pyrimidine-nucleoside phosphorylase: deoA.
dTTP => dTMP. dTTP + H2O <=> dTMP + Diphosphate (R11323, EC 3.6.1.-). Catalysed by nucleoside triphosphate pyrophosphatase: UP17_17590.
UTP => UMP. UTP + H2O <=> UMP + Diphosphate (R00662, EC 3.6.1.-). Catalysed by nucleoside triphosphate pyrophosphatase: UP17_17590.
CTP => CMP. CTP + H2O <=> CMP + Diphosphate (R00515, EC 3.6.1.-). Catalysed by nucleoside triphosphate pyrophosphatase: UP17_17590.
Cytosine <=> Cytidine. Cytidine + Orthophosphate <=> Cytosine + alpha-D-Ribose 1-phosphate (R02296, EC 2.4.2.2). Catalysed by pyrimidine-nucleoside phosphorylase: deoA.
Cytidine => CMP. ATP + Cytidine <=> ADP + CMP (R00513, EC 2.7.1.48). Catalysed by uridine kinase: UP17_16970.
CMP => Cytidine. CMP + H2O <=> Cytidine + Orthophosphate (R00511, EC 3.1.3.5). Catalysed by 5'-nucleotidase: UP17_23110.
Cytidine => CMP. UTP + Cytidine <=> UDP + CMP (R00516). Catalysed by uridine kinase: UP17_16970.
CMP <=> CDP. ATP + CMP <=> ADP + CDP (R00512, EC 2.7.4.25). Catalysed by CMP/dCMP kinase: UP17_15505.
dCMP => dUMP. dCMP + H2O <=> dUMP + Ammonia (R01663, EC 3.5.4.12). Catalysed by dCMP deaminase: UP17_16830.
dCMP => Deoxycytidine. dCMP + H2O <=> Deoxycytidine + Orthophosphate (R01664, EC 3.1.3.5). Catalysed by 5'-nucleotidase: UP17_23110.
Deoxycytidine => dCMP. ATP + Deoxycytidine <=> ADP + dCMP (R01666, EC 2.7.1.74). Catalysed by deoxyadenosine/deoxycytidine kinase: UP17_00090.
dCMP <=> dCDP. ATP + dCMP <=> ADP + dCDP (R01665, EC 2.7.4.25). Catalysed by CMP/dCMP kinase: UP17_15505.
2'-Deoxy-5-hydroxymethylcytidine-5'-diphosphate => 2'-Deoxy-5-hydroxymethylcytidine-5'-triphosphate. 2'-Deoxy-5-hydroxymethylcytidine-5'-diphosphate + ATP <=> 2'-Deoxy-5-hydroxymethylcytidine-5'-triphosphate + ADP (R00139, EC 2.7.4.6). Catalysed by nucleoside-diphosphate kinase: UP17_15395.
Deoxycytidine => Deoxyuridine. Deoxycytidine + H2O <=> Deoxyuridine + Ammonia (R02485, EC 3.5.4.5). Catalysed by cytidine deaminase: UP17_16680.
Cytidine => CMP. GTP + Cytidine <=> GDP + CMP (R00517, EC 2.7.1.48). Catalysed by uridine kinase: UP17_16970.
Cytidine => CMP. dATP + Cytidine <=> dADP + CMP (R01548). Catalysed by uridine kinase: UP17_16970.
Cytidine => Uridine. Cytidine + H2O <=> Uridine + Ammonia (R01878, EC 3.5.4.5). Catalysed by cytidine deaminase: UP17_16680.
Cytidine => CMP. dGTP + Cytidine <=> dGDP + CMP (R02091). Catalysed by uridine kinase: UP17_16970.
Cytidine => CMP. dCTP + Cytidine <=> dCDP + CMP (R02371). Catalysed by uridine kinase: UP17_16970.
Cytidine => CMP. dUTP + Cytidine <=> dUDP + CMP (R02372). Catalysed by uridine kinase: UP17_16970.
2',3'-Cyclic UMP => 3'-UMP. 2',3'-Cyclic UMP + H2O <=> 3'-UMP (R03538, EC 3.1.4.16). Catalysed by 2',3'-cyclic-nucleotide 2'-phosphodiesterase: UP17_08180.
2',3'-Cyclic CMP => 3'-CMP. 2',3'-Cyclic CMP + H2O <=> 3'-CMP (R03929, EC 3.1.4.16). Catalysed by 2',3'-cyclic-nucleotide 2'-phosphodiesterase: UP17_08180.

[Modules complete in this genome]
Pyrimidine degradation, uracil => beta-alanine, thymine => 3-aminoisobutanoate (M00046)
Pyrimidine ribonucleotide biosynthesis, UMP => UDP/UTP,CDP/CTP (M00052)
Deoxyribonucleotide biosynthesis, ADP/GDP/CDP/UDP => dATP/dGTP/dCTP/dUTP (M00053)
